(R)-pantothenate biosynthesis in Acetobacter vaccinii

Class: Cofactor biosynthesis. Proteins placed by automatic annotation (unreviewed entries).

Sub-pathway: (R)-pantoate from 3-methyl-2-oxobutanoate
Step 1 of 2: 3-methyl-2-oxobutanoate hydroxymethyltransferase (EC 2.1.2.11). Genes: panB (FLP30_01085, A0A5C1YT69)
  (6R)-5,10-methylene-5,6,7,8-tetrahydrofolate + 3-methyl-2-oxobutanoate + H2O = 2-dehydropantoate + (6S)-5,6,7,8-tetrahydrofolate [RHEA:11824]
Step 2 of 2: 2-dehydropantoate 2-reductase (EC 1.1.1.169). Genes: FLP30_08730 (A0A5C1YSP4)
  (R)-pantoate + NADP(+) = 2-dehydropantoate + NADPH + H(+) [RHEA:16233]

Sub-pathway: (R)-pantothenate from (R)-pantoate and beta-alanine
Step 1 of 1: pantoate--beta-alanine ligase (AMP-forming) (EC 6.3.2.1). Genes: panC (FLP30_08145, A0A5C1YRY2)
  (R)-pantoate + beta-alanine + ATP = (R)-pantothenate + AMP + diphosphate + H(+) [RHEA:10912]
